Ribosome 50S subunit in Natronorubrum bangense JCM 10635

Genome GCF_004799645.1 (Euryarchaeota); 18 of 33 orthologous groups present.

- RplA, Ribosomal protein L1 (COG0081): DV706_RS12670 (WP_006064474.1, 210 aa)
- RplB, Ribosomal protein L2 (COG0090): DV706_RS00410 (WP_006067756.1, 240 aa)
- RplC, Ribosomal protein L3 (COG0087): DV706_RS00395 (WP_006067753.1, 339 aa)
- RplD, Ribosomal protein L4 (COG0088): DV706_RS00400 (WP_006067754.1, 250 aa)
- RplE, Ribosomal protein L5 (COG0094): DV706_RS00460 (WP_006067766.1, 178 aa)
- RplF, Ribosomal protein L6P/L9E (COG0097): DV706_RS00475 (WP_006067769.1, 177 aa)
- RplJ, Ribosomal protein L10 (COG0244): DV706_RS12675 (WP_006064475.1, 346 aa)
- RplK, Ribosomal protein L11 (COG0080): DV706_RS12660 (WP_006064472.1, 160 aa)
- RplM, Ribosomal protein L13 (COG0102): DV706_RS11890 (WP_006064321.1, 149 aa)
- RplN, Ribosomal protein L14 (COG0093): DV706_RS00445 (WP_006067763.1, 132 aa)
- RplO, Ribosomal protein L15 (COG0200): DV706_RS00505 (WP_006067775.1, 164 aa)
- RplP, Ribosomal protein L16/L10AE (COG0197): DV706_RS07900 (WP_006065160.1, 176 aa)
- RplR, Ribosomal protein L18 (COG0256): DV706_RS00490 (WP_006067772.1, 182 aa)
- RplV, Ribosomal protein L22 (COG0091): DV706_RS00420 (WP_006067758.1, 158 aa)
- RplW, Ribosomal protein L23 (COG0089): DV706_RS00405 (WP_006067755.1, 84 aa)
- RplX, Ribosomal protein L24 (COG0198): DV706_RS00450 (WP_006067764.1, 118 aa)
- RpmC, Ribosomal protein L29 (COG0255): DV706_RS00430 (WP_006067760.1, 70 aa)
- RpmD, Ribosomal protein L30/L7E (COG1841): DV706_RS00500 (WP_006067774.1, 155 aa)
Not found in this genome: RplI (COG0359), RplL (COG0222), RplQ (COG0203), RplS (COG0335), RplT (COG0292), RplU (COG0261), RplY (COG1825), RpmA (COG0211), RpmB (COG0227), RpmE (COG0254), RpmF (COG0333), RpmG (COG0267), RpmH (COG0230), RpmI (COG0291), RpmJ (COG0257)
